Chloroalkane and chloroalkene degradation - Streptomyces nodosus
KEGG pathway snq00625
Organism: Streptomyces nodosus (Prokaryotes > Bacteria > Actinomycetota > Streptomyces)
Derived from the reference map by orthology, which does not show that the pathway is active here.
Class: Metabolism > Xenobiotics biodegradation and metabolism

[Reactions]
* Formaldehyde => Formate. Formaldehyde + NAD+ + H2O <=> Formate + NADH + H+ (R00604, EC 1.2.1.46). Catalysed by glutathione-independent formaldehyde dehydrogenase: CP978_03980, CP978_04010.
* 1,2-Dichloroethane => 2-Chloroethanol. 1,2-Dichloroethane + H2O <=> 2-Chloroethanol + Hydrochloric acid (R05284, EC 3.8.1.5). Catalysed by haloalkane dehalogenase: CP978_33765.
* Chloroacetaldehyde => Chloroacetic acid. Chloroacetaldehyde + NAD+ + H2O <=> Chloroacetic acid + NADH + H+ (R05286, EC 1.2.1.3). Catalysed by aldehyde dehydrogenase (NAD+): CP978_08130, CP978_18835, CP978_21090.
* Chloroacetic acid => Glycolate. Chloroacetic acid + H2O <=> Glycolate + Hydrochloric acid (R05287, EC 3.8.1.2, 3.8.1.3). Catalysed by 2-haloacid dehalogenase: CP978_15105; haloacetate dehalogenase: CP978_00280.
* trans-1,3-Dichloropropene => trans-3-Chloro-2-propene-1-ol. trans-1,3-Dichloropropene + H2O <=> trans-3-Chloro-2-propene-1-ol + Hydrochloric acid (R05367, EC 3.8.1.5). Catalysed by haloalkane dehalogenase: CP978_33765.
* trans-3-Chloro-2-propene-1-ol => trans-3-Chloroallyl aldehyde. trans-3-Chloro-2-propene-1-ol + NAD+ <=> trans-3-Chloroallyl aldehyde + NADH + H+ (R05233, EC 1.1.1.1). Catalysed by alcohol dehydrogenase: CP978_24320; alcohol dehydrogenase, propanol-preferring: CP978_04225, CP978_04630.
* trans-3-Chloroallyl aldehyde => trans-3-Chloroacrylic acid. trans-3-Chloroallyl aldehyde + H2O <=> trans-3-Chloroacrylic acid + 2 H+ (R05237, EC 1.2.1.3). Catalysed by aldehyde dehydrogenase (NAD+): CP978_08130, CP978_18835, CP978_21090.
* cis-1,3-Dichloropropene => cis-3-Chloro-2-propene-1-ol. cis-1,3-Dichloropropene + H2O <=> cis-3-Chloro-2-propene-1-ol + Hydrochloric acid (R05368, EC 3.8.1.5). Catalysed by haloalkane dehalogenase: CP978_33765.
* cis-3-Chloro-2-propene-1-ol => cis-3-Chloroallyl aldehyde. cis-3-Chloro-2-propene-1-ol + NAD+ <=> cis-3-Chloroallyl aldehyde + NADH + H+ (R05234, EC 1.1.1.1). Catalysed by alcohol dehydrogenase: CP978_24320; alcohol dehydrogenase, propanol-preferring: CP978_04225, CP978_04630.
* cis-3-Chloroallyl aldehyde => cis-3-Chloroacrylic acid. cis-3-Chloroallyl aldehyde + H2O <=> cis-3-Chloroacrylic acid + 2 H+ (R05238, EC 1.2.1.3). Catalysed by aldehyde dehydrogenase (NAD+): CP978_08130, CP978_18835, CP978_21090.

[Compounds on the reference map, across all species]
CO2; Acetyl-CoA; Glyoxylate; Formate; Formaldehyde; Acetaldehyde; Glycolate; Oxalate; 3-Oxopropanoate; CO; Ethylene glycol; Acetylene; Dichloromethane; Ethylene; Ethylene oxide; trans-1,3-Dichloropropene; cis-1,3-Dichloropropene; trans-3-Chloro-2-propene-1-ol; cis-3-Chloro-2-propene-1-ol; trans-3-Chloroallyl aldehyde; trans-3-Chloroacrylic acid; cis-3-Chloroacrylic acid; 1,2-Dichloroethane; 2-Chloroethanol; Chloroacetaldehyde; Chloroacetic acid; Tetrachloroethene; Trichloroethene; trans-1,2-Dichloroethene; cis-1,2-Dichloroethene; Vinyl chloride; Trichloroethanol; TCE epoxide; Dichloroacetate; Trichloroacetate; Chloral; cis-3-Chloroallyl aldehyde; 1,1,1-Trichloroethane; 1,1-Dichloroethane; Chloroethane; Chloroethylene oxide; 2-Hydroxyethyl-CoM; 2-Chloro-2-hydroxyethyl-CoM

[Related pathways]
* Pyruvate metabolism; Glyoxylate and dicarboxylate metabolism; Methane metabolism
